A KEGG organism pathway
Organism: Globicephala melas (long-finned pilot whale) (Eukaryotes > Animals > Mammals > Artiodactyla)
Genes are placed on KEGG's reference pathway by orthology. The organism may not use every step.

Reaction sequence 1:
1. L-Glutamate => 4-Aminobutanoate. L-Glutamate <=> 4-Aminobutanoate + CO2 (R00261, EC 4.1.1.15). Catalysed by glutamate decarboxylase: GAD2 (115842337), GAD1 (115848777).
2. 4-Aminobutanoate <=> Succinate semialdehyde. 4-Aminobutanoate + 2-Oxoglutarate <=> Succinate semialdehyde + L-Glutamate (R01648, EC 2.6.1.19). Catalysed by 4-aminobutyrate aminotransferase / (S)-3-amino-2-methylpropionate transaminase: ABAT (115867628).
3. Succinate semialdehyde => Succinate. Succinate semialdehyde + NAD+ + H2O <=> Succinate + NADH + H+ (R00713, EC 1.2.1.24). Catalysed by succinate-semialdehyde dehydrogenase: ALDH5A1 (115866090).

Further reactions:
L-Glutamate <=> Ammonia + 2-Oxoglutarate. L-Glutamate + NAD+ + H2O <=> 2-Oxoglutarate + Ammonia + NADH + H+ (R00243, EC 1.4.1.3). Catalysed by glutamate dehydrogenase (NAD(P)+): 115844807, GLUD1 (115856471).
L-Glutamate <=> Ammonia + 2-Oxoglutarate. L-Glutamate + NADP+ + H2O <=> 2-Oxoglutarate + Ammonia + NADPH + H+ (R00248, EC 1.4.1.3). Catalysed by glutamate dehydrogenase (NAD(P)+): 115844807, GLUD1.
L-Glutamate => L-Glutamine. ATP + L-Glutamate + Ammonia <=> ADP + Orthophosphate + L-Glutamine (R00253, EC 6.3.1.2). Catalysed by glutamine synthetase: GLUL (115847608).
L-Glutamine => Ammonia + L-Glutamate. L-Glutamine + H2O <=> L-Glutamate + Ammonia (R00256, EC 3.5.1.2, 6.3.5.5). Catalysed by glutaminase: GLS2 (115858589); carbamoyl-phosphate synthase / aspartate carbamoyltransferase / dihydroorotase: CAD (115854215).
Ammonia => Carbamoyl phosphate. 2 ATP + Ammonia + CO2 + H2O <=> 2 ADP + Orthophosphate + Carbamoyl phosphate (R00149, EC 6.3.4.16). Catalysed by carbamoyl-phosphate synthase (ammonia): CPS1 (115851269).
L-Glutamine => Carbamoyl phosphate. 2 ATP + L-Glutamine + HCO3- + H2O <=> 2 ADP + Orthophosphate + L-Glutamate + Carbamoyl phosphate (R00575, EC 6.3.5.5). Catalysed by carbamoyl-phosphate synthase / aspartate carbamoyltransferase / dihydroorotase: CAD.
2-Oxoglutaramate => 2-Oxoglutarate. 2-Oxoglutaramate + H2O <=> 2-Oxoglutarate + Ammonia (R00269, EC 3.5.1.3). Catalysed by omega-amidase: NIT2 (115855630).
L-Glutamine => D-Glucosamine 6-phosphate. L-Glutamine + D-Fructose 6-phosphate <=> L-Glutamate + D-Glucosamine 6-phosphate (R00768, EC 2.6.1.16). Catalysed by glutamine---fructose-6-phosphate transaminase (isomerizing): GFPT2 (115846207), GFPT1 (115864063).
L-Glutamine => 5-Phosphoribosylamine. 5-Phosphoribosylamine + Diphosphate + L-Glutamate <=> L-Glutamine + 5-Phospho-alpha-D-ribose 1-diphosphate + H2O (R01072, EC 2.4.2.14). Catalysed by amidophosphoribosyltransferase: PPAT (115865657).
(S)-1-Pyrroline-5-carboxylate <=> L-Glutamate. (S)-1-Pyrroline-5-carboxylate + NAD+ + 2 H2O <=> L-Glutamate + NADH + H+ (R00707, EC 1.2.1.88). Catalysed by 1-pyrroline-5-carboxylate dehydrogenase: ALDH4A1 (115863655).
(S)-1-Pyrroline-5-carboxylate <=> L-Glutamate. (S)-1-Pyrroline-5-carboxylate + NADP+ + 2 H2O <=> L-Glutamate + NADPH + H+ (R00708, EC 1.2.1.88). Catalysed by 1-pyrroline-5-carboxylate dehydrogenase: ALDH4A1.
Citrate => beta-Citryl-L-glutamate. ATP + Citrate + L-Glutamate <=> ADP + Orthophosphate + beta-Citryl-L-glutamate (R10677, EC 6.3.1.17). Catalysed by beta-citrylglutamate/N-acetylaspartylglutamate synthase: RIMKLB (115840986).
L-Alanine <=> Pyruvate. L-Alanine + 2-Oxoglutarate <=> Pyruvate + L-Glutamate (R00258, EC 2.6.1.2). Catalysed by alanine transaminase: GPT2 (115840323), GPT (115863322).
L-Alanine => Pyruvate. L-Alanine + Glyoxylate <=> Pyruvate + Glycine (R00369, EC 2.6.1.44). Catalysed by alanine-glyoxylate transaminase / (R)-3-amino-2-methylpropionate-pyruvate transaminase: AGXT2 (115845588); alanine-glyoxylate transaminase / serine-glyoxylate transaminase / serine-pyruvate transaminase: AGXT (115849246).
2-Oxosuccinamate => Oxaloacetate. 2-Oxosuccinamate + H2O <=> Oxaloacetate + Ammonia (R00348, EC 3.5.1.3). Catalysed by omega-amidase: NIT2.
L-Aspartate <=> Oxaloacetate. L-Aspartate + 2-Oxoglutarate <=> Oxaloacetate + L-Glutamate (R00355, EC 2.6.1.1). Catalysed by aspartate aminotransferase, cytoplasmic: GOT1 (115857874), GOT1L1 (115867779); aspartate aminotransferase, mitochondrial: GOT2 (115847866).
L-Aspartate => Oxaloacetate. L-Aspartate + H2O + Oxygen <=> Oxaloacetate + Ammonia + Hydrogen peroxide (R00357, EC 1.4.3.2). Catalysed by L-amino-acid oxidase: IL4I1 (115849084), 115858778.
D-Aspartate => Oxaloacetate. D-Aspartate + H2O + Oxygen <=> Oxaloacetate + Ammonia + Hydrogen peroxide (R00359, EC 1.4.3.1). Catalysed by D-aspartate oxidase: DDO (115866883).
L-Asparagine => L-Aspartate. L-Asparagine + H2O <=> L-Aspartate + Ammonia (R00485, EC 3.5.1.1). Catalysed by L-asparaginase / beta-aspartyl-peptidase: ASRGL1 (115840651).
L-Aspartate => N-Acetyl-L-aspartate. Acetyl-CoA + L-Aspartate <=> CoA + N-Acetyl-L-aspartate (R00487, EC 2.3.1.17). Catalysed by aspartate N-acetyltransferase: ASPNAT (115863677).
N-Acetyl-L-aspartate => L-Aspartate. N-Acetyl-L-aspartate + H2O <=> Acetate + L-Aspartate (R00488, EC 3.5.1.15). Catalysed by aspartoacylase: ASPA (115855958).
L-Aspartate <=> L-Asparagine. ATP + L-Aspartate + L-Glutamine + H2O <=> AMP + Diphosphate + L-Asparagine + L-Glutamate (R00578, EC 6.3.5.4). Catalysed by asparagine synthase (glutamine-hydrolysing): ASNS (115853666).
L-Aspartate => N6-(1,2-Dicarboxyethyl)-AMP. GTP + IMP + L-Aspartate <=> GDP + Orthophosphate + N6-(1,2-Dicarboxyethyl)-AMP (R01135, EC 6.3.4.4). Catalysed by adenylosuccinate synthase: ADSS2 (115859506), ADSS1 (115867164).
N6-(1,2-Dicarboxyethyl)-AMP => Fumarate. N6-(1,2-Dicarboxyethyl)-AMP <=> Fumarate + AMP (R01083, EC 4.3.2.2). Catalysed by adenylosuccinate lyase: ADSL (115852767).
L-Aspartate => N-Carbamoyl-L-aspartate. Carbamoyl phosphate + L-Aspartate <=> Orthophosphate + N-Carbamoyl-L-aspartate (R01397, EC 2.1.3.2). Catalysed by carbamoyl-phosphate synthase / aspartate carbamoyltransferase / dihydroorotase: CAD.
L-Aspartate => N-(L-Arginino)succinate. ATP + L-Citrulline + L-Aspartate <=> AMP + Diphosphate + N-(L-Arginino)succinate (R01954, EC 6.3.4.5). Catalysed by argininosuccinate synthase: ASS1 (115842988).
N-(L-Arginino)succinate => Fumarate. N-(L-Arginino)succinate <=> Fumarate + L-Arginine (R01086, EC 4.3.2.1). Catalysed by argininosuccinate lyase: ASL (115861264).
N-Acetyl-L-aspartate => N-Acetylaspartylglutamate. ATP + N-Acetyl-L-aspartate + L-Glutamate <=> ADP + Orthophosphate + N-Acetylaspartylglutamate (R10678, EC 6.3.2.41, 6.3.2.42). Catalysed by beta-citrylglutamate/N-acetylaspartylglutamate synthase: RIMKLB; N-acetylaspartylglutamate/N-acetylaspartylglutamylglutamate synthase: RIMKLA (115858959).
N-Acetylaspartylglutamate => N-Acetyl-L-aspartate. N-Acetylaspartylglutamate + H2O <=> N-Acetyl-L-aspartate + L-Glutamate (R10687, EC 3.4.17.21). Catalysed by glutamate carboxypeptidase II (folate hydrolase 1): FOLH1 (115849926).
N-Acetylaspartylglutamate => N-Acetylaspartylglutamylglutamate. ATP + N-Acetylaspartylglutamate + L-Glutamate <=> ADP + Orthophosphate + N-Acetylaspartylglutamylglutamate (R10693, EC 6.3.2.42). Catalysed by N-acetylaspartylglutamate/N-acetylaspartylglutamylglutamate synthase: RIMKLA.
N-Acetylaspartylglutamylglutamate => N-Acetylaspartylglutamate. N-Acetylaspartylglutamylglutamate + H2O <=> N-Acetylaspartylglutamate + L-Glutamate (R10688, EC 3.4.17.21). Catalysed by glutamate carboxypeptidase II (folate hydrolase 1): FOLH1.

This pathway is Alanine, aspartate and glutamate metabolism - Globicephala melas (long-finned pilot whale).
KEGG pathway gmf00250
Class: Metabolism > Amino acid metabolism

Modules complete in this genome:
GABA (gamma-Aminobutyrate) shunt (M00027)
